Lysine biosynthesis - Roseomonas gilardii
KEGG pathway rgi00300
Organism: Roseomonas gilardii (Prokaryotes > Bacteria > Alphaproteobacteria > Roseomonas)
The steps and any description are KEGG's general ones. This genome's genes are matched to them by orthology.
Class: Metabolism > Amino acid metabolism

Lysine biosynthesis, succinyl-DAP pathway, aspartate => lysine (module M00016, complete in this genome):
1. L-Aspartate => 4-Phospho-L-aspartate. ATP + L-Aspartate <=> ADP + 4-Phospho-L-aspartate (R00480, EC 2.7.2.4). Catalysed by aspartate kinase: RGI145_07475.
2. 4-Phospho-L-aspartate => L-Aspartate 4-semialdehyde. L-Aspartate 4-semialdehyde + Orthophosphate + NADP+ <=> 4-Phospho-L-aspartate + NADPH + H+ (R02291, EC 1.2.1.11). Catalysed by aspartate-semialdehyde dehydrogenase: RGI145_05365, RGI145_16025.
3. L-Aspartate 4-semialdehyde => (2S,4S)-4-Hydroxy-2,3,4,5-tetrahydrodipicolinate. L-Aspartate 4-semialdehyde + Pyruvate <=> (2S,4S)-4-Hydroxy-2,3,4,5-tetrahydrodipicolinate + H2O (R10147, EC 4.3.3.7). Catalysed by 4-hydroxy-tetrahydrodipicolinate synthase: RGI145_06050, RGI145_08920, RGI145_09085, RGI145_16550, RGI145_20020, RGI145_20175, RGI145_20585, RGI145_20590, RGI145_20610, RGI145_21825, RGI145_22115.
4. (2S,4S)-4-Hydroxy-2,3,4,5-tetrahydrodipicolinate => 2,3,4,5-Tetrahydrodipicolinate. 2,3,4,5-Tetrahydrodipicolinate + NAD+ + H2O <=> (2S,4S)-4-Hydroxy-2,3,4,5-tetrahydrodipicolinate + NADH + H+ (R04198, EC 1.17.1.8). Catalysed by 4-hydroxy-tetrahydrodipicolinate reductase: RGI145_00380. Alternatively: 2,3,4,5-Tetrahydrodipicolinate + NADP+ + H2O <=> (2S,4S)-4-Hydroxy-2,3,4,5-tetrahydrodipicolinate + NADPH + H+ (R04199, EC 1.17.1.8). Catalysed by 4-hydroxy-tetrahydrodipicolinate reductase: RGI145_00380.
5. 2,3,4,5-Tetrahydrodipicolinate => N-Succinyl-2-L-amino-6-oxoheptanedioate. Succinyl-CoA + 2,3,4,5-Tetrahydrodipicolinate + H2O <=> CoA + N-Succinyl-2-L-amino-6-oxoheptanedioate (R04365, EC 2.3.1.117). Catalysed by 2,3,4,5-tetrahydropyridine-2,6-dicarboxylate N-succinyltransferase: RGI145_07100.
6. N-Succinyl-2-L-amino-6-oxoheptanedioate <=> N-Succinyl-LL-2,6-diaminoheptanedioate. N-Succinyl-LL-2,6-diaminoheptanedioate + 2-Oxoglutarate <=> N-Succinyl-2-L-amino-6-oxoheptanedioate + L-Glutamate (R04475, EC 2.6.1.17). Catalysed by acetylornithine/N-succinyldiaminopimelate aminotransferase: RGI145_04755; N-succinyldiaminopimelate aminotransferase: RGI145_06765.
7. N-Succinyl-LL-2,6-diaminoheptanedioate => LL-2,6-Diaminoheptanedioate. N-Succinyl-LL-2,6-diaminoheptanedioate + H2O <=> Succinate + LL-2,6-Diaminoheptanedioate (R02734, EC 3.5.1.18). Catalysed by succinyl-diaminopimelate desuccinylase: RGI145_07105, RGI145_19950.
8. LL-2,6-Diaminoheptanedioate <=> meso-2,6-Diaminoheptanedioate (R02735, EC 5.1.1.7). Catalysed by diaminopimelate epimerase: RGI145_17980.
9. meso-2,6-Diaminoheptanedioate => L-Lysine. meso-2,6-Diaminoheptanedioate <=> L-Lysine + CO2 (R00451, EC 4.1.1.20). Catalysed by diaminopimelate decarboxylase: RGI145_16460.

Further reactions:
meso-2,6-Diaminoheptanedioate => UDP-N-acetylmuramoyl-L-alanyl-gamma-D-glutamyl-meso-2,6-diaminopimelate. ATP + UDP-N-acetylmuramoyl-L-alanyl-D-glutamate + meso-2,6-Diaminoheptanedioate <=> ADP + Orthophosphate + UDP-N-acetylmuramoyl-L-alanyl-gamma-D-glutamyl-meso-2,6-diaminopimelate (R02788, EC 6.3.2.13). Catalysed by UDP-N-acetylmuramoyl-L-alanyl-D-glutamate--2,6-diaminopimelate ligase: RGI145_13310.
UDP-N-acetylmuramoyl-L-alanyl-gamma-D-glutamyl-meso-2,6-diaminopimelate => UDP-N-acetylmuramoyl-L-alanyl-D-glutamyl-6-carboxy-L-lysyl-D-alanyl-D-alanine. ATP + UDP-N-acetylmuramoyl-L-alanyl-gamma-D-glutamyl-meso-2,6-diaminopimelate + D-Alanyl-D-alanine <=> ADP + Orthophosphate + UDP-N-acetylmuramoyl-L-alanyl-D-glutamyl-6-carboxy-L-lysyl-D-alanyl-D-alanine (R04617, EC 6.3.2.10). Catalysed by UDP-N-acetylmuramoyl-tripeptide--D-alanyl-D-alanine ligase: RGI145_13315.
L-Homoserine <=> L-Aspartate 4-semialdehyde. L-Homoserine + NAD+ <=> L-Aspartate 4-semialdehyde + NADH + H+ (R01773, EC 1.1.1.3). Catalysed by homoserine dehydrogenase: RGI145_06965.
L-Homoserine <=> L-Aspartate 4-semialdehyde. L-Homoserine + NADP+ <=> L-Aspartate 4-semialdehyde + NADPH + H+ (R01775, EC 1.1.1.3). Catalysed by homoserine dehydrogenase: RGI145_06965.

Compounds on the reference map, across all species:
Acetyl-CoA; 2-Oxoglutarate; L-Lysine; L-Aspartate; L-Homoserine; 2-Oxoadipate; L-Aspartate 4-semialdehyde; N6-(L-1,3-Dicarboxypropyl)-L-lysine; LL-2,6-Diaminoheptanedioate; meso-2,6-Diaminoheptanedioate; L-2-Aminoadipate; (R)-2-Hydroxybutane-1,2,4-tricarboxylate; 4-Phospho-L-aspartate; L-2-Amino-6-oxoheptanedioate; 2,3,4,5-Tetrahydrodipicolinate; (Z)-But-1-ene-1,2,4-tricarboxylate; L-2-Aminoadipate 6-semialdehyde; N6-Acetyl-LL-2,6-diaminoheptanedioate; N-Succinyl-LL-2,6-diaminoheptanedioate; N-Succinyl-2-L-amino-6-oxoheptanedioate; UDP-N-acetylmuramoyl-L-alanyl-gamma-D-glutamyl-meso-2,6-diaminopimelate; UDP-N-acetylmuramoyl-L-alanyl-D-glutamyl-6-carboxy-L-lysyl-D-alanyl-D-alanine; alpha-Aminoadipoyl-S-acyl enzyme; N-Acetyl-L-2-amino-6-oxopimelate; L-2-Aminoadipate adenylate; Homoisocitrate; L-Pyrrolysine; LysW-gamma-L-alpha-aminoadipate; LysW-gamma-L-alpha-aminoadipyl 6-phosphate; LysW-gamma-L-alpha-aminoadipate 6-semialdehyde; LysW-gamma-L-lysine; (2S,4S)-4-Hydroxy-2,3,4,5-tetrahydrodipicolinate; (2R,3R)-3-Methylornithine; (2R,3R)-3-Methylornithinyl-N6-lysine; (2R,3R)-3-Methylglutamyl-5-semialdehyde-N6-lysine

Modules complete in this genome:
Lysine biosynthesis, succinyl-DAP pathway, aspartate => lysine (M00016)

Related pathways:
Glycolysis / Gluconeogenesis; Citrate cycle (TCA cycle); Alanine, aspartate and glutamate metabolism; Glycine, serine and threonine metabolism; Lysine degradation; Peptidoglycan biosynthesis; Pyruvate metabolism
